# Chorismate Biosynthesis (PW406691)

Organism: Escherichia coli (strain K12)
Category: Metabolic
Propagated by homology from PW000816

## Summary
Chorismate is an intermediate in tyrosine, phenylalanine and tryptophan synthesis and a precursor for folic acid, ubiquinone, enterochelin and menaquinone. Three enzymes catalyze the first step in chorismate biosynthesis. Synthesis may be reduced by feedback inhibition of tyrosine, phenylalanine and tryptophan to the enzymes. The biosynthesis of chorismate starts with D-Erythrose-4-phosphate getting transformed into 3-deoxy-D-arabino-heptulosonate-7-phosphate through a phospho-2-dehydro-3-deoxyheptonate aldolase. This is followed by a 3-dehydroquinate synthase converting the 3-deoxy-D-arabino-heptulosonate-7-phosphate into a 3-dehydroquinate which in turn is conveted to 3-dehydroshikimate through a 3-dehydroquinate dehydratase. At this point 3-dehydroshikimate can be turned into Shikimic acid through 2 different reactions involving Quinate/shikimate dehydrogenase and shikimate dehydrogenase 2. Shikimic acid is phosphorylated by Shikimate kinase 2 into shikimate 3-phosphate. Shikimate 3- phophate and a phosphoenolpyruvic acid are then joined through a 3-phosphoshikimate 1-carboxyvinyltransferase to produce a 5-enoylpyruvyl-shikimate 3-phosphate while releasing a phosphate. This in turn produces our final product Chorismate through a chorismate synthase.

## Proteins
Phospho-2-dehydro-3-deoxyheptonate aldolase, Trp-sensitive (aroH, P00887); Alcohol dehydrogenase yqhD (yqhD, Q46856); 3-dehydroquinate dehydratase (aroD, P05194); Shikimate kinase 2 (aroL, P0A6E1); UDP-N-acetylglucosamine 1-carboxyvinyltransferase (murA, P0A749); Quinate/shikimate dehydrogenase (ydiB, P0A6D5); Phospho-2-dehydro-3-deoxyheptonate aldolase, Phe-sensitive (aroG, P0AB91); Shikimate dehydrogenase (NADP(+))

## Genes in the diagram
dhaK, aroE

## Compounds and other labels in the diagram
3-Dehydroquinate; 3-dehydroshikimate; 3-deoxy-D-arabino-heptulosonate-7-phosphate; 5-enolpyruvyl-shikimate 3-phosphate; Adenosine diphosphate; Adenosine triphosphate; Chorismate; D-Erythrose 4-phosphate; Dihydroxyacetone; Hydrogen Ion; NADP; NADPH; Phosphate; Phosphoenolpyruvic acid; Quinate; shikimate 3-phosphate; Shikimic acid; Water

## Reactions among these elements
1. Quinate + NADP <=> 3-Dehydroquinate + NADPH + Hydrogen Ion; catalyst: shikimate dehydrogenase / quinate dehydrogenase (ydiB)
2. 3-Dehydroquinate => Water + 3-dehydroshikimate; catalyst:  3-dehydroquinate dehydratase (aroD)
3. 3-dehydroshikimate + Hydrogen Ion + NADPH => NADP + Shikimic acid; catalyst: shikimate dehydrogenase / quinate dehydrogenase (ydiB)
4. Shikimic acid + Adenosine triphosphate => Adenosine diphosphate + Hydrogen Ion + shikimate 3-phosphate; catalyst: shikimate kinase II (aroL)
5. D-Erythrose 4-phosphate + Water + Phosphoenolpyruvic acid => Phosphate + 3-deoxy-D-arabino-heptulosonate-7-phosphate; catalyst: 2-dehydro-3-deoxyphosphoheptonate aldolase (aroF, aroH, aroG)